Organism: Maribellus comscasis WC007, genome GCF_009762775.1 (Bacteroidota); 8 of 11 orthologous groups of one pathway present.

- Cdd, Cytidine deaminase (COG0295; EC 3.5.4.5): GM418_RS22205 (WP_158869406.1, 160 aa)
- SsnA, Cytosine deaminase (COG0402; EC 3.5.4.1): GM418_RS12245 (WP_158866526.1, 397 aa), GM418_RS23480 (WP_158869639.1, 450 aa)
- Upp, Uracil phosphoribosyltransferase (COG0035; EC 2.4.2.9): GM418_RS09375 (WP_158865406.1, 220 aa)
- Udk, Uridine kinase (COG0572; EC 2.7.1.48): GM418_RS01365 (WP_158862420.1, 204 aa), GM418_RS06560 (WP_158864353.1, 554 aa)
- NrdA, Ribonucleotide reductase alpha subunit (COG0209; EC 1.17.4.1): GM418_RS10235 (WP_158865725.1, 851 aa), GM418_RS29375 (WP_158871687.1, 388 aa)
- Tdk, Thymidine kinase (COG1435; EC 2.7.1.21): GM418_RS16195 (WP_158868155.1, 193 aa)
- Udp, Uridine phosphorylase (COG2820; EC 2.4.2.3): GM418_RS17550 (WP_158868554.1, 256 aa), GM418_RS30945 (WP_158872200.1, 289 aa)
- URH1, Pyrimidine-specific ribonucleoside hydrolase (COG1957; EC 3.2.2.8): GM418_RS07095 (WP_158864556.1, 316 aa), GM418_RS09910 (WP_158865605.1, 365 aa), GM418_RS09915 (WP_217447754.1, 300 aa), GM418_RS11675 (WP_158866235.1, 330 aa), GM418_RS11680 (WP_158866237.1, 342 aa), GM418_RS28765 (WP_217447622.1, 368 aa)
Not found in this genome: PyrR (COG2065), DeoA (COG0213), NrdB (COG0208)

Pathway or system: Pyrimidine salvage.
